# RNA processing > pre-RNA splicing > U2-type-intron-specific major spliceosome > U5 small nuclear ribonucleoprotein particle (snRNP) > protein factor (PRPF8/SUS2)

Organism: Spirodela polyrhiza
Source: MapMan bin assignment (MapMan store resource 545)

Genes assigned to this bin (1):
- spipo5g0032400

Identifier: 16.1.1.4.4
Parent bin: RNA processing > pre-RNA splicing > U2-type-intron-specific major spliceosome > U5 small nuclear ribonucleoprotein particle (snRNP)
